Metabolism and Physiological Effects of Androsterone sulfate (SMP0127012)

Organism: Homo sapiens
Category: Metabolic

Description:
Androsterone sulfate (Andros-S) is the most abundant 5-alpha-reduced androgen metabolite in serum. Androsterone sulfate is clinically recognized as one of the major androgen metabolites found in urine. It is a cognate substrate for human dehydroepiandrosterone sulfotransferase, which catalyzes the transfer of the sulfonate group from 3'-phosphoadenosine-5'-phosphosulfate to dehydroepiandrosterone (DHEA). Androsterone sulfate has been identified in the human placenta. Testosterone is the primary male sex hormone and anabolic steroid in males. Like other steroid hormones, testosterone is derived from cholesterol. The largest amounts of testosterone (>95%) are produced by the testes in men, while the adrenal glands account for most of the remainder. Both testosterone and 5α-DHT are metabolized mainly in the liver. Approximately 50% of testosterone is metabolized via conjugation into testosterone glucuronide and to a lesser extent testosterone sulfate by glucuronosyltransferases and sulfotransferases, respectively. In the hepatic 17-ketosteroid pathway of testosterone metabolism, testosterone is converted in the liver by 5α-reductase and 5β-reductase into 5α-DHT and the inactive 5β-DHT, respectively. Then, 5α-DHT and 5β-DHT are converted by 3α-HSD into 3α-androstanediol and 3α-etiocholanediol, respectively. Subsequently, 3α-androstanediol and 3α-etiocholanediol are converted by 17β-HSD into androsterone and etiocholanolone, which is followed by their conjugation and excretion. Androsterone has generally been considered to be an inactive metabolite of testosterone, which when conjugated by glucuronidation and sulfation allows testosterone to be removed from the body. Androsterone is sulfated into androsterone sulfate. Androsterone sulfate, also known as 3α-hydroxy-5α-androstan-17-one 3α-sulfate, is an endogenous, naturally occurring steroid and one of the major urinary metabolites of androgens. It is a steroid sulfate which is formed from sulfation of androsterone by the steroid sulfotransferase SULT2A1 and can be desulfated back into androsterone by steroid sulfatase.

Reactions among these elements:
1. Dihydrotestosterone + NADP <=> Testosterone + NADPH + Hydrogen Ion; catalyst: 3-oxo-5-alpha-steroid 4-dehydrogenase 1 (SRD5A1)

Proteins:
3-oxo-5-alpha-steroid 4-dehydrogenase 1 (SRD5A1, P18405); Aldo-keto reductase family 1 member C4 (AKR1C4, P17516); 17-beta-hydroxysteroid dehydrogenase type 6 (HSD17B6, O14756)

Genes in the diagram:
SULT2A1

Compounds and other labels in the diagram:
Adenosine 3',5'-diphosphate; Androstanediol; Androsterone; Androsterone sulfate; Dihydrotestosterone; Estrogen; Hydrogen; Hydrogen Ion; Liver; NADP; NADPH; Sulfate; Testosterone

References:
PMID 34755880, PMID 26317986, PMID 34986597, PMID 26213785, PMID 8380602, PMID 14573603, PMID 22170725, PMID 16044944, PMID 20186052, PMID 2339109, PMID 1686016, PMID 10931946, PMID 8274401, PMID 7650035, PMID 7626489, PMID 9188497, PMID 10896656